Canavan Disease (SMP0120681, PW121937)

Organism: Rattus norvegicus
Category: Metabolite Pathway / Disease
Propagated by homology from PW000093

Summary
Canavan Disease (Canavan-Van Bogaert-Bertrand Disease; Aminoacylase 2 Deficiency; Spongy Degeneration of the Central Nervous System; Aspartoacylase Deficiency; ASP Deficiency; ACY2 Deficiency; ASPA) is a rare autosomal recessive disease caused by a defect in the ASPA gene which codes for aspartoacylase. A deficiency in this enzyme results in accumulation of N-Acetyl-L-aspartic acid in plasma, spinal fluid, and urine. Symptoms, which present at birth, include myclonus, irritability, hypotonia, motor retardation, and poor head control. The neurological complications are due to demyelination of neurons and leukodystrophy. Premature death often results, though lithium citrate can be used as a treatment.

Reactions
1. Oxygen + Water + D-Aspartic acid <=> Ammonia + Hydrogen peroxide + Oxalacetic acid; catalyst: D-amino-acid oxidase (Dao); EC 1.4.3.1; in Peroxisome
2. Water + N-Acetyl-L-aspartic acid <=> L-Aspartic acid + Acetic acid; catalyst: Aspartoacylase (Aspa); EC 3.5.1.15; in Cytoplasm
3. L-Aspartic acid + Water + Adenosine triphosphate + L-Glutamine <=> Adenosine monophosphate + L-Glutamic acid + L-Asparagine + Pyrophosphate; catalyst: Asparagine synthetase [glutamine-hydrolyzing] (Asns); EC 6.3.5.4; in Cytoplasm
4. Adenosine triphosphate + L-Asparagine + tRNA(Asn) <=> Adenosine monophosphate + L-Asparaginyl-tRNA(Asn) + Pyrophosphate; catalyst: Asparaginyl-tRNA synthetase (Nars1); EC 6.1.1.22; in Cytoplasm
5. L-Asparagine + Water => Ammonia + L-Aspartic acid; catalyst: Isoaspartyl peptidase/L-asparaginase (Asrgl1); in Lysosome
6. L-Aspartic acid + Carbamoyl phosphate <=> Phosphate + Ureidosuccinic acid; catalyst: CAD protein (Cps1); in Cytoplasm
7. L-Aspartic acid => Carbon dioxide + β-Alanine; catalyst: Glutamate decarboxylase 1 (Hdc); EC 4.1.1.15; in Cytoplasm
8. Oxoglutaric acid + β-Alanine => L-Glutamic acid + Malonic semialdehyde; catalyst: 4-aminobutyrate aminotransferase, mitochondrial (Abat); in Mitochondrion
9. L-Aspartic acid + Citrulline + Adenosine triphosphate => Adenosine monophosphate + Argininosuccinic acid + Pyrophosphate; catalyst: Argininosuccinate synthase (Ass1); EC 6.3.4.5; in Cytoplasm
10. 2 Argininosuccinic acid => Fumaric acid + L-Arginine; catalyst: Argininosuccinate lyase (Asl); EC 4.3.2.1; in Cytoplasm
11. L-Aspartic acid + Adenosine triphosphate + tRNA(Asp) <=> Adenosine monophosphate + L-Aspartyl-tRNA(Asp) + Pyrophosphate; catalyst: Aspartate--tRNA ligase, cytoplasmic (Dars1); EC 6.1.1.12; in Cytoplasm
12. Water + Oxygen + L-Aspartic acid <=> Oxalacetic acid + Hydrogen peroxide + Ammonia; catalyst: Amine oxidase [flavin-containing] A (Maoa); EC 1.4.3.2; in Lysosome
13. L-Aspartic acid + Inosinic acid + Guanosine triphosphate <=> Adenylsuccinic acid + Phosphate + Guanosine diphosphate; catalyst: Adenylosuccinate synthetase isozyme 1 (Adss1); EC 6.3.4.4; in Cytoplasm
14. Adenylsuccinic acid <=> Fumaric acid + Adenosine monophosphate; catalyst: Adenylosuccinate lyase (Adsl); EC 4.3.2.2; in Cytoplasm

Linked pathways
Histidine Metabolism (SMP0000044) via L-Aspartic acid; Nicotinate and Nicotinamide Metabolism (SMP0000048) via L-Aspartic acid; Pyrimidine Metabolism (SMP0000046) via β-Alanine; Urea Cycle (SMP0000059) via Citrulline, L-Aspartic acid; beta-Alanine Metabolism (SMP0000007) via L-Aspartic acid; Glycine and Serine Metabolism (SMP0000004) via L-Aspartic acid; Arginine and Proline Metabolism (SMP0000020) via L-Aspartic acid; Pantothenate and CoA Biosynthesis (SMP0000027) via β-Alanine

Proteins
Amine oxidase [flavin-containing] A (Maoa, Q63817); Argininosuccinate lyase (Asl, Q6AZ85); Isoaspartyl peptidase/L-asparaginase (Asrgl1, Q8CG44); Asparagine synthetase [glutamine-hydrolyzing] (Asns, Q66HR8); Argininosuccinate synthase (Ass1, P09034); Asparaginyl-tRNA synthetase (Nars1, F1LPV0); Aspartate--tRNA ligase, cytoplasmic (Dars1, P15178); Adenylosuccinate lyase (Adsl, D3ZW08); Carbamoyl-phosphate synthase [ammonia], mitochondrial (Cps1, P07756); D-amino-acid oxidase (Dao, O35078); Aspartoacylase (Aspa, Q6AZ03); 4-aminobutyrate aminotransferase, mitochondrial (Abat, P50554); Histidine decarboxylase (Hdc, P16453); Adenylosuccinate synthetase isozyme 1 (Adss1, M0R629)

Metabolites
Acetic acid; Adenosine monophosphate; Adenosine triphosphate; Adenylsuccinic acid; Ammonia; Argininosuccinic acid; Carbamoyl phosphate; Carbon dioxide; Citrulline; D-Aspartic acid; Fumaric acid; Guanosine diphosphate; Guanosine triphosphate; Hydrogen peroxide; Inosinic acid; L-Arginine; L-Asparagine; L-Aspartic acid; L-Glutamic acid; L-Glutamine; Malonic semialdehyde; N-Acetyl-L-aspartic acid; Oxalacetic acid; Oxoglutaric acid; Oxygen; Phosphate; Pyrophosphate; Ureidosuccinic acid; Water; β-Alanine

References
PMID 28613566, PMID 10894262, PMID 7818476, PMID 15489334, PMID 15057822, PMID 15632090, PMID 9473656, PMID 11984834, PMID 12753071, PMID 2834354